Glycerol degradation via glycerol kinase pathway in Saccharopolyspora spinosa

Class: Polyol metabolism. Proteins placed by automatic annotation (unreviewed entries).

Sub-pathway: sn-glycerol 3-phosphate from glycerol
Step 1 of 1: glycerol kinase (EC 2.7.1.30). Genes: glpK (A8926_0088, A0A2N3XPM4)
  glycerol + ATP = sn-glycerol 3-phosphate + ADP + H(+) [RHEA:21644]
